TCA cycle in Avibacterium paragallinarum FARPER-174

Genome GCF_003864155.1 (Gammaproteobacteria); 11 of 16 orthologous groups present.

- GltA, Citrate synthase (COG0372; EC 2.3.3.16): EIA51_RS04215 (WP_035687220.1, 429 aa)
  oxaloacetate + acetyl-CoA + H2O = citrate + CoA + H(+)
- AcnB, Aconitase B (COG1049; EC 4.2.1.3): EIA51_RS06775 (WP_035685682.1, 868 aa)
  citrate = D-threo-isocitrate
- Icd, Isocitrate dehydrogenase (COG0538; EC 1.1.1.42): EIA51_RS11050 (WP_035686405.1, 417 aa)
  D-threo-isocitrate + NADP(+) = 2-oxoglutarate + CO2 + NADPH
- LeuB, Isocitrate dehydrogenase (COG0473; EC 1.1.1.42): EIA51_RS09315 (WP_035685465.1, 358 aa)
  D-threo-isocitrate + NADP(+) = 2-oxoglutarate + CO2 + NADPH
- SucA, 2-oxoglutarate dehydrogenase complex, dehydrogenase (E1) component (COG0567; EC 1.2.4.2): EIA51_RS04220 (WP_035687217.1, 931 aa)
  N(6)-[(R)-lipoyl]-L-lysyl-[protein] + 2-oxoglutarate + H(+) = N(6)-[(R)-S(8)-succinyldihydrolipoyl]-L-lysyl-[protein] + CO2
- SucD, Succinyl-CoA synthetase, alpha subunit (COG0074; EC 6.2.1.5): EIA51_RS01075 (WP_035687885.1, 507 aa), EIA51_RS01100 (WP_035687897.1, 515 aa), EIA51_RS04235 (WP_035687208.1, 289 aa)
  succinate + ATP + CoA = succinyl-CoA + ADP + phosphate
- SucC, Succinyl-CoA synthetase, beta subunit (COG0045; EC 6.2.1.5): EIA51_RS04230 (WP_035687211.1, 388 aa)
  succinate + ATP + CoA = succinyl-CoA + ADP + phosphate
- SdhA, Succinate dehydrogenase, flavoprotein subunit (COG1053; EC 1.3.5.1): EIA51_RS04000 (WP_017806095.1, 599 aa)
  a quinone + succinate = fumarate + a quinol
- SdhB/FrdB, Succinate dehydrogenase, Fe-S protein subunit (COG0479; EC 1.3.5.1): EIA51_RS03995 (WP_017806094.1, 256 aa)
  a quinone + succinate = fumarate + a quinol
- FumC, Fumarase hydratase, class II (COG0114; EC 4.2.1.2): EIA51_RS07455 (WP_035685969.1, 464 aa)
  (S)-malate = fumarate + H2O
- Mdh, Malate dehydrogenase (COG0039; EC 1.1.1.37): EIA51_RS04955 (WP_035685102.1, 316 aa), EIA51_RS06460 (WP_035684539.1, 311 aa)
  (S)-malate + NAD(+) = oxaloacetate + NADH + H(+)
Not found in this genome: AcnA (COG1048), IcdM (COG2838), TtdA (COG1951), FumA (COG1838), AllD (COG2055)
